Organism: Hyphomonas neptunium ATCC 15444. Proteins placed by automatic annotation (unreviewed entries).

Sub-pathway: glycolate from 2-phosphoglycolate
Step 1 of 1: phosphoglycolate phosphatase (EC 3.1.3.18). Genes: gph (HNE_0704, Q0C4B1)
  2-phosphoglycolate + H2O = glycolate + phosphate [RHEA:14369]

Pathway: glycolate biosynthesis (organic acid metabolism) in Hyphomonas neptunium ATCC 15444.
